MapMan bin: RNA biosynthesis > RNA polymerase II-dependent transcription > transcription co-activation > MEDIATOR complex > head module
Species: Durio zibethinus
Database: MapMan bin assignment (PLAZA 5.0)
Identifier: 15.3.4.4.1
Parent bin: RNA biosynthesis > RNA polymerase II-dependent transcription > transcription co-activation > MEDIATOR complex
Child terms with annotated genes: RNA biosynthesis > RNA polymerase II-dependent transcription > transcription co-activation > MEDIATOR complex > head module > component MED6 (1); RNA biosynthesis > RNA polymerase II-dependent transcription > transcription co-activation > MEDIATOR complex > head module > component MED30 (1); RNA biosynthesis > RNA polymerase II-dependent transcription > transcription co-activation > MEDIATOR complex > head module > component MED8 (1); RNA biosynthesis > RNA polymerase II-dependent transcription > transcription co-activation > MEDIATOR complex > head module > component MED11 (2); RNA biosynthesis > RNA polymerase II-dependent transcription > transcription co-activation > MEDIATOR complex > head module > component MED17 (1); RNA biosynthesis > RNA polymerase II-dependent transcription > transcription co-activation > MEDIATOR complex > head module > component MED18 (1); RNA biosynthesis > RNA polymerase II-dependent transcription > transcription co-activation > MEDIATOR complex > head module > component MED19 (3); RNA biosynthesis > RNA polymerase II-dependent transcription > transcription co-activation > MEDIATOR complex > head module > component MED20 (1); RNA biosynthesis > RNA polymerase II-dependent transcription > transcription co-activation > MEDIATOR complex > head module > component MED22 (1); RNA biosynthesis > RNA polymerase II-dependent transcription > transcription co-activation > MEDIATOR complex > head module > component MED28 (2)

RNA biosynthesis > RNA polymerase II-dependent transcription > transcription co-activation > MEDIATOR complex > head module > component MED6 (1):
Duzib192G0276

RNA biosynthesis > RNA polymerase II-dependent transcription > transcription co-activation > MEDIATOR complex > head module > component MED30 (1):
Duzib205G0229

RNA biosynthesis > RNA polymerase II-dependent transcription > transcription co-activation > MEDIATOR complex > head module > component MED8 (1):
- Duzib192G0061

RNA biosynthesis > RNA polymerase II-dependent transcription > transcription co-activation > MEDIATOR complex > head module > component MED11 (2):
Duzib160G0112, Duzib235G0930

RNA biosynthesis > RNA polymerase II-dependent transcription > transcription co-activation > MEDIATOR complex > head module > component MED17 (1):
Duzib187G1826

RNA biosynthesis > RNA polymerase II-dependent transcription > transcription co-activation > MEDIATOR complex > head module > component MED18 (1):
- Duzib147G0908

RNA biosynthesis > RNA polymerase II-dependent transcription > transcription co-activation > MEDIATOR complex > head module > component MED19 (3):
Duzib132G1198 Duzib133G1072 Duzib187G1323

RNA biosynthesis > RNA polymerase II-dependent transcription > transcription co-activation > MEDIATOR complex > head module > component MED20 (1):
- Duzib168G1760

RNA biosynthesis > RNA polymerase II-dependent transcription > transcription co-activation > MEDIATOR complex > head module > component MED22 (1):
- Duzib116G0688

RNA biosynthesis > RNA polymerase II-dependent transcription > transcription co-activation > MEDIATOR complex > head module > component MED28 (2):
Duzib138G1099, Duzib211G0575
